Organism: Cenchrus purpureus
Source: MapMan bin assignment (PLAZA 5.0)

Genes assigned to this bin (3):
- GWHGAORA030935
- GWHGAORA030963
- GWHGAORA045441

MapMan bin: Protein translocation > chloroplast > thylakoid membrane Tat translocation system > component cpTatC
Identifier: 23.1.6.1
Parent bin: Protein translocation > chloroplast > thylakoid membrane Tat translocation system
